EMBL GEMs Paenibacillus alginolyticus DSM 5050 NBRC 15375: Alternate Carbon Metabolism
Organism: Paenibacillus alginolyticus DSM 5050 NBRC 15375
107 reactions and 131 genes.
The model file names no subsystems; reactions are grouped by the subsystem or pathway that their identifiers have in BiGG, VMH, KEGG or MetaCyc, so a group may be only a fragment of its pathway.

reaction | equation | compartment | EC | gene rule | PMID
2-dehydro-D-gluconate reductase (NADH) | H+ + NADH + 2-Dehydro-D-gluconate -> D-Gluconate + NAD+ | cytosol | - | WP_029195010.1 | -
5-dehydro-D-gluconate reductase | 5-Dehydro-D-gluconate + H+ + NADPH <-> D-Gluconate + NADP+ | cytosol | 1.1.1.69 | WP_029194250.1 | -
Gluconokinase | ATP + D-Gluconate -> 6-Phospho-D-gluconate + ADP + H+ | cytosol | 2.7.1.12 | WP_029195570.1 | -
2-dehydro-D-gluconate reductase (NADPH) | H+ + NADPH + 2-Dehydro-D-gluconate -> D-Gluconate + NADP+ | cytosol | 1.1.1.215 | WP_029195010.1 | -
2hh24dd hydratase | H2O + 2-Hydroxyhepta-2-4-dienedioate -> 2,4-Dihydroxyhept-2-enedioate | cytosol | - | WP_029194745.1 | -
2,4-dihydroxyhept-2-ene-1,7-dioic acid aldolase | 2,4-Dihydroxyhept-2-enedioate -> Pyruvate + Succinic semialdehyde | cytosol | 4.1.2.52 | - | -
2-dehydro-3-deoxy-6-phosphogalactonate aldolase | 2-Dehydro-3-deoxy-D-galactonate 6-phosphate <-> Glyceraldehyde 3-phosphate + Pyruvate | cytosol | 4.1.2.55 | - | -
Tagatose-bisphosphate aldolase | D-Tagatose 1,6-biphosphate <-> Dihydroxyacetone phosphate + Glyceraldehyde 3-phosphate | cytosol | 4.1.2.40 | - | -
L-fuculose 1-phosphate aldolase | L-Fuculose 1-phosphate <-> Dihydroxyacetone phosphate + L-Lactaldehyde | cytosol | 4.1.2.17 | WP_029193629.1 | -
Rhamnulose-1-phosphate aldolase | L-Rhamnulose 1-phosphate <-> Dihydroxyacetone phosphate + L-Lactaldehyde | cytosol | 4.1.2.19 | - | -
Lactaldehyde dehydrogenase | H2O + L-Lactaldehyde + NAD+ -> 2 H+ + L-Lactate + NADH | cytosol | 1.2.1.22 | WP_029197885.1 or WP_029198102.1 or WP_084160413.1 | -
Lacaldehyde reductase (S-propane-1,2-diol forming) | H+ + L-Lactaldehyde + NADH <-> (S)-Propane-1,2-diol + NAD+ | cytosol | 1.1.1.77 | WP_051253829.1 | -
Methylisocitrate lyase | Methylisocitrate <-> Pyruvate + Succinate | cytosol | 4.1.3.30 | WP_029194976.1 | -
Propanoyl-CoA: succinate CoA-transferase | Propanoyl-CoA + Succinate -> Propionate (n-C3:0) + Succinyl-CoA | cytosol | 2.8.3.1 | WP_029198230.1 | -
Propionate kinase | ADP + Propanoyl phosphate <-> ATP + Propionate (n-C3:0) | cytosol | 2.7.2.15 | WP_029193062.1 | -
Arbutin 6-phosphate glucohydrolase | Arbutin 6-phosphate + H2O -> D-Glucose 6-phosphate + Hydroquinone | cytosol | 3.2.1.86 | WP_029195567.1 | -
Phosphoglucomutase | D-Glucose 1-phosphate <-> D-Glucose 6-phosphate | cytosol | 5.4.2.5 | WP_029195765.1 or WP_029198170.1 or WP_036631742.1 | -
Alpha,alpha-trehalose-phosphate synthase (UDP-forming) | D-Glucose 6-phosphate + UDPglucose -> H+ + Alpha,alpha'-Trehalose 6-phosphate + UDP | cytosol | 2.4.1.15 | - | -
Trehalose-6-phosphate hydrolase | H2O + Alpha,alpha'-Trehalose 6-phosphate -> D-Glucose 6-phosphate + D-Glucose | cytosol | 3.2.1.93 | WP_029193338.1 | -
Xylose isomerase | D-Glucose <-> D-Fructose | cytosol | 5.3.1.5 | WP_029196298.1 | -
Hexokinase (D-fructose:ATP) | ATP + D-Fructose -> ADP + D-Fructose 6-phosphate + H+ | cytosol | 2.7.1.4 | WP_029193853.1 or WP_029198093.1 or WP_029198892.1 | -
D-fructose 6-phosphate phosphatase | D-Fructose 6-phosphate + H2O -> D-Fructose + Phosphate | cytosol | - | WP_029197662.1 or WP_084160250.1 | -
Mannitol-1-phosphate 5-dehydrogenase | D-Mannitol 1-phosphate + NAD+ <-> D-Fructose 6-phosphate + H+ + NADH | cytosol | 1.1.1.17 | WP_029199312.1 | -
Mannose-6-phosphate isomerase | D-Mannose 6-phosphate <-> D-Fructose 6-phosphate | cytosol | 5.3.1.8 | WP_029199155.1 or WP_029199192.1 | -
Sorbitol-6-phosphate dehydrogenase | NAD+ + D-Sorbitol 6-phosphate <-> D-Fructose 6-phosphate + H+ + NADH | cytosol | 1.1.1.140 | WP_029194756.1 | -
N-acetylmuramate 6-phosphate hydrolase | N-acetylmuramate 6-phosphate + H2O -> N-Acetyl-D-glucosamine 6-phosphate + D-Lactate | cytosol | 4.2.1.126 | WP_029193760.1 or WP_029199037.1 | -
N-acetylglucosamine-6-phosphate deacetylase | N-Acetyl-D-glucosamine 6-phosphate + H2O -> Acetate + D-Glucosamine 6-phosphate | cytosol | 3.5.1.25 | WP_029194369.1 or WP_029197260.1 | -
Glucosamine-6-phosphate deaminase | D-Glucosamine 6-phosphate + H2O -> D-Fructose 6-phosphate + Ammonium | cytosol | 3.5.99.6 | WP_029194368.1 | -
N-acetylmannosamine 6-phosphate epimerase | N-Acetyl-D-mannosamine 6-phosphate <-> N-Acetyl-D-glucosamine 6-phosphate | cytosol | 5.1.3.9 | WP_036633782.1 | -
Alcohol dehydrogenase (methanol) | Methanol + NAD+ <-> Formaldehyde + H+ + NADH | cytosol | 1.1.1.244 | - | -
Alcohol dehydrogenase (glycerol) | D-Glyceraldehyde + H+ + NADH <-> Glycerol + NAD+ | cytosol | 1.1.1.72 | WP_029197885.1 or WP_051253829.1 | -
Glycerol kinase | ATP + Glycerol -> ADP + Glycerol 3-phosphate + H+ | cytosol | 2.7.1.30 | WP_029195103.1 or WP_029197643.1 | -
Glycerol-3-phosphatase | Glycerol 3-phosphate + H2O -> Glycerol + Phosphate | cytosol | 3.1.3.21 | WP_029197662.1 or WP_084160250.1 | -
Alcohol dehydrogenase (butanol) | NAD+ + Butanol <-> Butanal + H+ + NADH | cytosol | 1.1.1, 1.1.1.- | WP_051253829.1 | -
Aldehyde dehydrogenase (butanal, NAD) | Butanal + H2O + NAD+ -> Butyrate (n-C4:0) + 2 H+ + NADH | cytosol | - | WP_084160413.1 | -
Butyraldehyde:ferredoxin oxidoreductase | Butanal + H2O + Ferredoxin (oxidized form 4:2) <-> Butyrate (n-C4:0) + 3 H+ + Ferredoxin (reduced form 4:2) | cytosol | - | - | -
4-methyl-2-oxopentaoate dehydrogenase (ferredoxin) | 4-Methyl-2-oxopentanoate + CoA + Ferredoxin (oxidized form 4:2) <-> CO2 + H+ + Isovaleryl-CoA + Ferredoxin (reduced form 4:2) | cytosol | - | - | -
Aldehyde dehydrogenase (propanal, NADP) | H2O + NADP+ + Propanal -> 2 H+ + NADPH + Propionate (n-C3:0) | cytosol | - | WP_029198102.1 | -
Allantoate amidohydrolase | Allantoate + 2 H+ + 2 H2O -> CO2 + 2 Ammonium + (-)-Ureidoglycolate | cytosol | 3.5.3.9 | WP_029198019.1 | -
N-acetyl-D-mannosamine kinase | N-Acetyl-D-mannosamine + ATP -> N-Acetyl-D-mannosamine 6-phosphate + ADP + H+ | cytosol | 2.7.1.60 | WP_029199454.1 | -
L-fucose isomerase | D Arabinose <-> D-Ribulose | cytosol | 5.3.1.3 | WP_029193225.1 or WP_029193630.1 | -
L-arabinose isomerase | L-Arabinose <-> L-Ribulose | cytosol | 5.3.1.4 | WP_029194168.1 | -
L-ribulokinase (L-ribulose) | ATP + L-Ribulose -> ADP + H+ + L-Ribulose 5-phosphate | cytosol | 2.7.1.16 | WP_029194169.1 | -
L-ribulose-phosphate 4-epimerase | L-Ribulose 5-phosphate <-> D-Xylulose 5-phosphate | cytosol | 5.1.3.4 | WP_029196188.1 or WP_051253322.1 | -
6-phospho-beta-glucosidase | H2O + 6pgg c -> D-Glucose 6-phosphate + D-Glucose | cytosol | - | WP_029195567.1 | -
3,5-cyclic-nucleotide phosphodiesterase | H2O + Cyclic diguanosine monophosphate -> H+ + 5-Phosphoguanylyl(3->5)guanosine | cytosol | - | WP_029193406.1 or WP_029193650.1 or WP_029195705.1 or WP_029196170.1 or WP_029196196.1 or WP_029196316.1 or WP_051253066.1 or WP_051253071.1 or WP_051253269.1 or WP_051253273.1 or WP_051253284.1 or WP_051253475.1 | -
Cytidine hydrolase | Cytidine + H2O -> Cytosine + D-Ribose | cytosol | 3.2.2.8 | WP_029198683.1 or WP_029198685.1 | -
Ribokinase | ATP + D-Ribose -> ADP + H+ + Alpha-D-Ribose 5-phosphate | cytosol | 2.7.1.15 | WP_029193769.1 or WP_029194544.1 or WP_036635144.1 | -
Phosphopentomutase | Alpha-D-Ribose 1-phosphate <-> Alpha-D-Ribose 5-phosphate | cytosol | 5.4.2, 5.4.2.2, 5.4.2.7 | WP_029192944.1 | -
Ribose 5-phosphate phosphatase | H2O + Alpha-D-Ribose 5-phosphate -> Phosphate + D-Ribose | cytosol | - | WP_029197662.1 or WP_084160250.1 | -
Diacetylchitobiose-6-phosphate hydrolase | Diacetylchitobiose-6-phosphate + H2O -> N-Acetyl-D-glucosamine + N-Acetyl-D-glucosamine 6-phosphate | cytosol | - | - | -
Deoxyribokinase | ATP + Deoxyribose -> 2-Deoxy-D-ribose 5-phosphate + ADP + H+ | cytosol | 2.7.1.15 | WP_029193769.1 or WP_029194544.1 or WP_051253896.1 | -
Deoxyribose-phosphate aldolase | 2-Deoxy-D-ribose 5-phosphate -> Acetaldehyde + Glyceraldehyde 3-phosphate | cytosol | 4.1.2.4 | WP_029193806.1 or WP_036635099.1 | -
Aldehyde dehydrogenase (acetaldehyde, NAD) | Acetaldehyde + H2O + NAD+ -> Acetate + 2 H+ + NADH | cytosol | 1.2.1.5 | WP_029195011.1 or WP_029198102.1 or WP_084160413.1 | -
Aldehyde dehydrogenase (acetaldehyde, NADP) | Acetaldehyde + H2O + NADP+ -> Acetate + 2 H+ + NADPH | cytosol | 1.2.1.5 | WP_029198102.1 | -
Phosphopentomutase 2 (deoxyribose) | 2-Deoxy-D-ribose 1-phosphate <-> 2-Deoxy-D-ribose 5-phosphate | cytosol | 5.4.2.7 | WP_029192944.1 | -
L-fucose isomerase | L-Fucose <-> L-fuculose | cytosol | 5.3.1.3 | WP_029193630.1 | -
L-fuculokinase | ATP + L-fuculose -> ADP + L-Fuculose 1-phosphate + H+ | cytosol | 2.7.1.51 | - | -
Beta-fructofuranosidase | H2O + Sucrose 6-phosphate -> D-Fructose + D-Glucose 6-phosphate | cytosol | 3.2.1.26 | WP_029193854.1 or WP_051253207.1 or WP_084160168.1 | -
Formyl-CoA Transferase | Formyl-CoA + Oxalate <-> Formate + Oxalyl-CoA | cytosol | 2.8.3.16 | WP_029199085.1 | -
Fructose-1-phosphate kinase | ATP + D-Fructose 1-phosphate -> ADP + D-Fructose 1,6-bisphosphate + H+ | cytosol | 2.7.1.56 | WP_029198526.1 | -
Galactarate dehydratase | D-Galactarate -> 5-Dehydro-4-deoxy-D-glucarate + H2O | cytosol | 4.2.1.42 | WP_029195012.1 | -
5-dehydro-4-deoxyglucarate aldolase | 5-Dehydro-4-deoxy-D-glucarate -> 2-Hydroxy-3-oxopropanoate + Pyruvate | cytosol | 4.1.2.20 | - | -
Hydroxypyruvate isomerase | Hydroxypyruvate <-> 2-Hydroxy-3-oxopropanoate | cytosol | 5.3.1.22 | WP_029195017.1 | -
Tartronate semialdehyde reductase | 2-Hydroxy-3-oxopropanoate + H+ + NADH <-> (R)-Glycerate + NAD+ | cytosol | 1.1.1.60 | WP_029197268.1 or WP_029199169.1 | -
Galactonate dehydratase | D-Galactonate -> 2-Dehydro-3-deoxy-D-galactonate + H2O | cytosol | 4.2.1.6 | WP_029196220.1 | -
2-dehydro-3-deoxygalactonokinase | 2-Dehydro-3-deoxy-D-galactonate + ATP -> 2-Dehydro-3-deoxy-D-galactonate 6-phosphate + ADP + H+ | cytosol | 2.7.1.58 | - | -
A-galactosidase (melibiose) | H2O + Melibiose -> D-Galactose + D-Glucose | cytosol | 3.2.1.22 | WP_029193606.1 or WP_029193733.1 or WP_029197368.1 or WP_029198043.1 | -
Galactokinase | ATP + D-Galactose <-> ADP + Alpha-D-Galactose 1-phosphate + H+ | cytosol | 2.7.1.6 | WP_029197514.1 | -
Glucarate dehydratase | D-Glucarate -> 5-Dehydro-4-deoxy-D-glucarate + H2O | cytosol | 4.2.1.40 | WP_051253710.1 | -
Galactitol-1-phosphate dehydrogenase | Galactitol 1-phosphate + NAD+ <-> H+ + NADH + D-Tagatose 6-phosphate | cytosol | 1.1.1.251, 1.1.1. | WP_029195018.1 | -
Phosphofructokinase | ATP + D-Tagatose 6-phosphate -> ADP + H+ + D-Tagatose 1,6-biphosphate | cytosol | 2.7.1.56 | WP_029193431.1 | -
Glucuronate isomerase (D-glucuronate) | D-Glucuronate <-> D-Fructuronate | cytosol | 5.3.1.12 | WP_029196702.1 | -
Mannonate oxidoreductase | D-Mannonate + NAD+ <-> D-Fructuronate + H+ + NADH | cytosol | 1.1.1.57 | - | -
Glucuronate isomerase (D-galacturonate) | D-Galacturonate <-> D-Tagaturonate | cytosol | 5.3.1.12 | WP_029196702.1 | -
Hydroxypyruvate reductase (NADH) | H+ + Hydroxypyruvate + NADH -> (R)-Glycerate + NAD+ | cytosol | 1.1.1.81 | WP_029192977.1 or WP_029195010.1 or WP_029196246.1 or WP_029199184.1 or WP_051253703.1 or WP_084160198.1 | -
Hydroxypyruvate reductase (NADPH) | H+ + Hydroxypyruvate + NADPH -> (R)-Glycerate + NADP+ | cytosol | 1.1.1.81 | WP_029195010.1 or WP_029196246.1 | -
Ketoinositol reductase | Myo-Inositol + NADP+ <-> H+ + NADPH + 2-Inosose | cytosol | - | WP_029195193.1 or WP_029196310.1 | -
B-galactosidase | H2O + Lactose -> D-Galactose + D-Glucose | cytosol | 3.2.1.23 | WP_029195220.1 or WP_029197984.1 or WP_051253135.1 or WP_084160409.1 | -
Malate decarboxylating oxidoreductase (decarboxylating) | D-Malate + NAD+ -> CO2 + NADH + Pyruvate | cytosol | 1.1.1.83 | WP_029194713.1 | -
2-methylcitrate synthase | H2O + Oxaloacetate + Propanoyl-CoA -> 2-Methylcitrate + CoA + H+ | cytosol | 2.3.3.5 | WP_051253348.1 | -
2-methylcitrate dehydratase | 2-Methylcitrate -> Cis-2-Methylaconitate + H2O | cytosol | 4.2.1.79 | WP_036632791.1 | -
2-methylisocitrate dehydratase | Cis-2-Methylaconitate + H2O <-> Methylisocitrate | cytosol | 4.2.1.99 | WP_029194490.1 | -
Maltodextrin glucosidase (maltoheptaose) | H2O + Maltoheptaose -> D-Glucose + Maltohexaose | cytosol | 3.2.1.20 | WP_029193733.1 | -
Maltodextrin glucosidase (maltohexaose) | H2O + Maltohexaose -> D-Glucose + Maltopentaose | cytosol | 3.2.1.20 | WP_029193733.1 | -
Maltodextrin glucosidase (maltopentaose) | H2O + Maltopentaose -> D-Glucose + Maltotetraose | cytosol | 3.2.1.74 | WP_029193733.1 | -
Maltodextrin glucosidase (maltotetraose) | H2O + Maltotetraose -> D-Glucose + Maltotriose | cytosol | - | WP_029193733.1 | -
Maltodextrin glucosidase (maltotriose) | H2O + Maltotriose -> D-Glucose + Maltose | cytosol | 3.2.1.20 | WP_029193733.1 | -
D-mannonate hydrolyase | D-Mannonate -> 2-Dehydro-3-deoxy-D-gluconate + H2O | cytosol | 4.2.1.8 | WP_029195421.1 | -
2-dehydro-3-deoxygluconokinase | 2-Dehydro-3-deoxy-D-gluconate + ATP -> 2-Dehydro-3-deoxy-D-gluconate 6-phosphate + ADP + H+ | cytosol | 2.7.1.45 | WP_029193417.1 or WP_029194480.1 | -
2-oxopent-4-enoate hydratase | H2O + 2-Oxopent-4-enoate -> 4-Hydroxy-2-oxopentanoate | cytosol | 4.2.1.80 | WP_029194745.1 or WP_029194746.1 | -
4-hydroxy-2-oxopentanoate aldolase | 4-Hydroxy-2-oxopentanoate -> Acetaldehyde + Pyruvate | cytosol | 4.1.3.39 | WP_029194739.1 or WP_029196172.1 | -
Phosphoglycolate phosphatase | 2-Phosphoglycolate + H2O -> Glycolate + Phosphate | cytosol | 3.1.3.18 | WP_029196418.1 or WP_029196758.1 or WP_029198129.1 or WP_029198957.1 or WP_029199324.1 or WP_029199453.1 | -
Phosphomannomutase | D-Mannose 1-phosphate <-> D-Mannose 6-phosphate | cytosol | 5.4.2.8 | WP_029199244.1 or WP_036633144.1 | -
Mannose 6-phosphate phosphatase | H2O + D-Mannose 6-phosphate -> D-Mannose + Phosphate | cytosol | - | WP_029197662.1 or WP_036633899.1 or WP_084160250.1 | -
Hexokinase (D-mannose:ATP) | ATP + D-Mannose -> ADP + H+ + D-Mannose 6-phosphate | cytosol | 2.7.1.7 | - | -
Phosphate acetyltransferase | Phosphate + Propanoyl-CoA -> CoA + Propanoyl phosphate | cytosol | 2.3.1.8 | - | -
L-rhamnose isomerase | L-Rhamnose <-> L-Rhamnulose | cytosol | 5.3.1.14 | WP_029194755.1 | -
Rhamnulokinase | ATP + L-Rhamnulose -> ADP + H+ + L-Rhamnulose 1-phosphate | cytosol | 2.7.1.5 | WP_029194754.1 | -
Sucrose hydrolyzing enzyme | H2O + Sucrose -> D-Fructose + D-Glucose | cytosol | 3.2.1.48 | WP_029193854.1 or WP_051253207.1 or WP_064743461.1 or WP_084160168.1 | -
Alpha,alpha-trehalase (periplasm) | H2O + Trehalose -> 2 D-Glucose | periplasm | 3.2.1.28 | WP_029193822.1 | -
UDPglucose 4-epimerase | UDPglucose <-> UDPgalactose | cytosol | 5.1.3.2 | WP_029193693.1 or WP_029194910.1 or WP_029196347.1 or WP_029197454.1 or WP_029197515.1 or WP_029197545.1 or WP_029198753.1 or WP_084160318.1 | -
Uridine hydrolase | H2O + Uridine -> D-Ribose + Uracil | cytosol | 3.2.2.3 | WP_029198683.1 or WP_029198685.1 | -
Xylose isomerase | D-Xylose <-> D-Xylulose | cytosol | 5.3.1.5 | WP_029196298.1 | -
Xylulokinase | ATP + D-Xylulose -> ADP + H+ + D-Xylulose 5-phosphate | cytosol | 2.7.1.17 | WP_029193443.1 or WP_084160556.1 | -
L-xylulokinase | ATP + L-Xylulose -> ADP + H+ + L-Xylulose 5-phosphate | cytosol | 2.7.1.53 | - | -
L-xylulose 5-phosphate 3-epimerase | L-Xylulose 5-phosphate -> L-Ribulose 5-phosphate | cytosol | 5.1.3.22 | WP_029194047.1 or WP_029196188.1 or WP_029199143.1 or WP_084160297.1 | -

Genes: WP_029195010.1, WP_029194745.1, WP_029194250.1, WP_029195567.1, WP_029193760.1, WP_029199037.1, WP_029194369.1, WP_029197260.1, WP_029197885.1, WP_051253829.1, WP_029195011.1, WP_029198102.1, WP_084160413.1, WP_029198019.1, WP_036633782.1, WP_029199454.1, WP_029193225.1, WP_029193630.1, WP_029194168.1, WP_029193406.1, WP_029193650.1, WP_029195705.1, WP_029196170.1, WP_029196196.1, WP_029196316.1, WP_051253066.1, WP_051253071.1, WP_051253269.1, WP_051253273.1, WP_051253284.1, WP_051253475.1, WP_029198683.1, WP_029198685.1, WP_029193417.1, WP_029194480.1, WP_029193769.1, WP_029194544.1, WP_051253896.1, WP_029193806.1, WP_036635099.1, WP_029197662.1, WP_084160250.1, WP_029193629.1, WP_029193854.1, WP_051253207.1, WP_084160168.1, WP_029199085.1, WP_029198526.1, WP_029194368.1, WP_029195012.1, WP_029196220.1, WP_029197514.1, WP_029193606.1, WP_029193733.1, WP_029197368.1, WP_029198043.1, WP_051253710.1, WP_029195018.1, WP_029195103.1, WP_029197643.1, WP_029195570.1, WP_029196702.1, WP_029193853.1, WP_029198093.1, WP_029198892.1, WP_029194739.1, WP_029196172.1, WP_029195017.1, WP_029192977.1, WP_029196246.1, WP_029199184.1, WP_051253703.1, WP_084160198.1, WP_029195193.1, WP_029196310.1, WP_029195220.1, WP_029197984.1, WP_051253135.1, WP_084160409.1, WP_029199312.1, WP_029194713.1, WP_029199155.1, WP_029199192.1, WP_036632791.1, WP_029194976.1, WP_051253348.1, WP_029194490.1, WP_036633899.1, WP_029195421.1, WP_029194746.1, WP_029193431.1, WP_029196418.1, WP_029196758.1, WP_029198129.1, WP_029198957.1, WP_029199324.1, WP_029199453.1, WP_029195765.1, WP_029198170.1, WP_036631742.1, WP_029199244.1, WP_036633144.1, WP_029193062.1, WP_029198230.1, WP_029192944.1, WP_036635144.1, WP_029194169.1, WP_029196188.1, WP_051253322.1, WP_029194755.1, WP_029194754.1, WP_029194756.1, WP_064743461.1, WP_029193338.1, WP_029193822.1, WP_029197268.1, WP_029199169.1, WP_029193693.1, WP_029194910.1, WP_029196347.1, WP_029197454.1, WP_029197515.1, WP_029197545.1, WP_029198753.1, WP_084160318.1, WP_029194047.1, WP_029199143.1, WP_084160297.1, WP_029196298.1, WP_029193443.1, WP_084160556.1